# DNA replication - Vibrio alfacsensis
KEGG pathway vaf03030
Organism: Vibrio alfacsensis (Prokaryotes > Bacteria > other Gammaproteobacteria > Vibrio)
Derived from the reference map by orthology, which does not show that the pathway is active here.
Class: Genetic Information Processing > Replication and repair

Genes:
  D1115_01000: 3'-5' exonuclease [K02342; EC 2.7.7.7]
  D1115_04155: DNA polymerase III subunit epsilon [K02342; EC 2.7.7.7]
  D1115_05455: 3'-5' exonuclease [K02342; EC 2.7.7.7]
  D1115_06715: 3'-5' exonuclease [K02342; EC 2.7.7.7]
  D1115_09380: 3'-5' exonuclease [K02342; EC 2.7.7.7]
  D1115_22880: 3'-5' exonuclease [K02342; EC 2.7.7.7]
  D1115_04100: DNA polymerase III subunit alpha [K02337; EC 2.7.7.7]
  D1115_04750: DNA polymerase III subunit gamma/tau [K02343; EC 2.7.7.7]
  D1115_10005: DNA polymerase III subunit delta' [K02341; EC 2.7.7.7]
  D1115_03435: DNA polymerase III subunit psi [K02344; EC 2.7.7.7]
  D1115_00060: DNA polymerase III subunit beta [K02338; EC 2.7.7.7]
  D1115_01715: replicative DNA helicase [K02314; EC 5.6.2.3]
  D1115_01895: single-stranded DNA-binding protein [K03111]
  D1115_04150: ribonuclease HI [K03469; EC 3.1.26.4]
  D1115_04095: ribonuclease HII [K03470; EC 3.1.26.4]
  D1115_14715: DNA polymerase I [K02335; EC 2.7.7.7]
  ligA (D1115_11215): NAD-dependent DNA ligase LigA [K01972; EC 6.5.1.2]
